# DNA replication - Acetivibrio saccincola
KEGG pathway hsc03030
Organism: Acetivibrio saccincola (Prokaryotes > Bacteria > Clostridia > Acetivibrio)
The steps and any description are KEGG's general ones. This genome's genes are matched to them by orthology.
Class: Genetic Information Processing > Replication and repair

Genes:
* dnaE1 (HVS_10885): DNA polymerase III subunit alpha [K02337; EC 2.7.7.7]
* polC2 (HVS_10705): DNA polymerase III PolC-type [K03763; EC 2.7.7.7]
* dnaX1 (HVS_00660): DNA polymerase III subunit tau [K02343; EC 2.7.7.7]
* dnaX2 (HVS_14875): DNA polymerase III subunit tau [K02341; EC 2.7.7.7]
* HVS_07310: DNA polymerase III subunit delta [K02340; EC 2.7.7.7]
* dnaN (HVS_00010): DNA polymerase III subunit beta [K02338; EC 2.7.7.7]
* dnaC2 (HVS_01345): Replicative DNA helicase [K02314; EC 5.6.2.3]
* dnaG (HVS_09440): DNA primase [K02316; EC 2.7.7.101]
* HVS_06655: DNA primase [K02316; EC 2.7.7.101]
* ssb2 (HVS_03765): Single-stranded DNA-binding protein ssb [K03111]
* ssb3 (HVS_11355): Single-stranded DNA-binding protein ssb [K03111]
* ssb1 (HVS_01225): Single-stranded DNA-binding protein ssb [K03111]
* rnhA (HVS_09745): Ribonuclease HI [K03469; EC 3.1.26.4]
* rnhB (HVS_09375): Ribonuclease HII [K03470; EC 3.1.26.4]
* polA (HVS_08925): DNA polymerase I [K02335; EC 2.7.7.7]
* ligA (HVS_07340): DNA ligase [K01972; EC 6.5.1.2]
